Pathway: Two-component system - Vreelandella olivaria
KEGG pathway hol02020
Organism: Vreelandella olivaria (Prokaryotes > Bacteria > other Gammaproteobacteria > Vreelandella)
Projected from a reference pathway through KEGG orthologs, so not all of it need apply to this organism.
Class: Environmental Information Processing > Signal transduction

## Interactions and regulation (reference wiring, genes placed by orthology)
  Orthophosphate is linked to HORIV_71950 [phoR] (relation type not given).
  HORIV_71950 [phoR] activates HORIV_71980 [phoB] and HORIV_60560 [phoB1] by phosphorylation.
  Nitrate/Nitrite is linked to HORIV_38160 [narX] (relation type not given).
  HORIV_38160 [narX] activates HORIV_38170 [narL] by phosphorylation.
  HORIV_38170 [narL] represses expression of frdA, HORIV_62640 [frdB], frdC and frdD.
  HORIV_38170 [narL] induces expression of HORIV_37710 [narG], HORIV_37670 [narH], HORIV_37650 [narJ] and narV.
  HORIV_55790 [rstB] activates HORIV_55810 [rstA] by phosphorylation.
  csrA induces expression of HORIV_28020 [barA].
  HORIV_28020 [barA] activates HORIV_43880 [uvrY] by phosphorylation.
  HORIV_52850 [baeS] activates HORIV_52860 [baeR] by phosphorylation.
  Potassium cation activates HORIV_41410 [kdpD]/HORIV_41420 [kdpD].
  HORIV_41410 [kdpD]/HORIV_41420 [kdpD] activates HORIV_41380 [kdpE] by phosphorylation.
  HORIV_41380 [kdpE] induces expression of HORIV_41470 [kdpA]/HORIV_41480 [kdpA] and kdpC.
  HORIV_73080 [qseB] induces expression of fliC_1/fliC_2, fliA, motA-1/HORIV_18130 [motA]/HORIV_01270 [motA], flhD and flhC.
  Nitrogen is linked to HORIV_03210 [glnL] (relation type not given).
  Succinate/(S)-Malate/L-Aspartate is linked to HORIV_05670 [dctB] (relation type not given).
  HORIV_05670 [dctB] activates HORIV_05660 [dctD] by phosphorylation.
  HORIV_26070 [rpoN] induces expression of HORIV_31000 [pilA].
  The complex of cheA/HORIV_60780 [cheA] + cheD_1 group (cheD_1, cheD_2, HORIV_01330 [aer], HORIV_43240 [tsr], HORIV_15800 [tsr], HORIV_47840 [tsr], HORIV_24500 [mcp], HORIV_21500 [mcp], HORIV_20170 [mcp], HORIV_57510 [mcp], HORIV_65210 [mcp], HORIV_52320 [mcp], HORIV_47830 [mcp], HORIV_60700 [mcp], HORIV_68810 [mcp], HORIV_69290 [mcp], HORIV_70360 [mcp], HORIV_34350 [mcp]) + HORIV_01300 [cheW]/HORIV_60820 [cheW] activates cheY/HORIV_68120 [cheY] and HORIV_01380 [cheB]/HORIV_60740 [cheB] by phosphorylation.
  HORIV_01380 [cheB]/HORIV_60740 [cheB] inhibits cheD_1 group by demethylation.
  cheR/HORIV_60760 [cheR] activates cheD_1 group by methylation.
  HORIV_37260 [regA] induces expression of HORIV_26360 [UQCRFS1], HORIV_26370 [CYTB], HORIV_26390 [CYC1], HORIV_54550 [ccoN], HORIV_54570 [ccoO], HORIV_54580 [ccoQ], ccoP1, cioA/HORIV_56750 [cydA], qxtB/HORIV_56740 [cydB] and HORIV_56730 [cydX].
  HORIV_00760 [flgM] inhibits fliA.

## Genes
  HORIV_71950: hypothetical protein [K07636; EC 2.7.13.3]
  HORIV_71980: hypothetical protein [K07657]
  HORIV_60560: hypothetical protein [K07658]
  HORIV_43460: hypothetical protein [K02040]
  pstS (HORIV_71800): phosphate-binding protein PstS [K02040]
  HORIV_55790: hypothetical protein [K07639; EC 2.7.13.3]
  HORIV_55810: DNA-binding response regulator [K07661]
  HORIV_27900: hypothetical protein [K04771; EC 3.4.21.107]
  HORIV_27910: hypothetical protein [K04771; EC 3.4.21.107]
  HORIV_52850: hypothetical protein [K07642; EC 2.7.13.3]
  HORIV_52860: DNA-binding response regulator [K07664]
  HORIV_73080: DNA-binding response regulator [K07666]
  flhD (HORIV_01250): flagellar transcriptional regulator FlhD [K02403]
  flhC (HORIV_01260): flagellar transcriptional regulator FlhC [K02402]
  fliC_1 (HORIV_58640): flagellin [K02406]
  fliC_2 (HORIV_68230): flagellin [K02406]
  fliA (HORIV_01540): RNA polymerase sigma factor FliA [K02405]
  HORIV_18130: flagellar motor protein PomA [K02556]
  HORIV_01270: flagellar motor protein MotA [K02556]
  motA-1 (HORIV_01550): chemotaxis protein MotA [K02556]
  HORIV_41410: hypothetical protein [K07646; EC 2.7.13.3]
  HORIV_41420: hypothetical protein [K07646; EC 2.7.13.3]
  HORIV_41380: hypothetical protein [K07667]
  HORIV_41470: hypothetical protein [K01546]
  HORIV_41480: hypothetical protein [K01546]
  kdpC (HORIV_41430): potassium-transporting ATPase KdpC subunit [K01548]
  HORIV_65900: hypothetical protein [K07793]
  HORIV_52910: C4-dicarboxylate ABC transporter permease [K07793]
  HORIV_67300: C4-dicarboxylate ABC transporter permease [K07793]
  HORIV_15170: hypothetical protein [K07793]
  HORIV_15260: hypothetical protein [K07793]
  HORIV_68070: tripartite tricarboxylate transporter TctA [K07793]
  HORIV_02960: C4-dicarboxylate ABC transporter permease [K07793]
  HORIV_71620: C4-dicarboxylate ABC transporter permease [K07793]
  HORIV_69480: hypothetical protein [K07793]
  HORIV_64530: hypothetical protein [K07793]
  HORIV_65140: hypothetical protein [K07793]
  HORIV_65150: hypothetical protein [K07793]
  HORIV_59360: C4-dicarboxylate ABC transporter permease [K07793]
  HORIV_15070: hypothetical protein [K07794]
  HORIV_15230: hypothetical protein [K07794]
  HORIV_68090: hypothetical protein [K07794]
  HORIV_64500: hypothetical protein [K07794]
  HORIV_71630: hypothetical protein [K07794]
  HORIV_59370: hypothetical protein [K07794]
  HORIV_67310: hypothetical protein [K07794]
  HORIV_68410: hypothetical protein [K07794]
  HORIV_15160: hypothetical protein [K07794]
  HORIV_68100: tricarboxylic transport TctC [K07795]
  HORIV_71640: MFS transporter [K07795]
  HORIV_64490: ABC transporter substrate-binding protein [K07795]
  HORIV_52930: hypothetical protein [K07795]
  HORIV_68420: recombinase RecA [K07795]
  HORIV_39780: hypothetical protein [K07795]
  HORIV_69440: hypothetical protein [K07795]
  HORIV_15220: ABC transporter substrate-binding protein [K07795]
  HORIV_15150: hypothetical protein [K07795]
  HORIV_33320: hypothetical protein [K02259; EC 1.17.99.9]
  HORIV_00010: hypothetical protein [K02313]
  HORIV_63570: D-alanyl-D-alanine dipeptidase [K08641; EC 3.4.13.22]
  HORIV_57690: hypothetical protein [K00027; EC 1.1.1.38]
  HORIV_38160: hypothetical protein [K07673; EC 2.7.13.3]
  HORIV_38170: hypothetical protein [K07684]
  HORIV_37710: hypothetical protein [K00370; EC 1.7.5.1, 1.7.99.-]
  HORIV_37670: hypothetical protein [K00371; EC 1.7.5.1, 1.7.99.-]
  narV (HORIV_37630): respiratory nitrate reductase subunit gamma [K00374; EC 1.7.5.1, 1.7.99.-]
  HORIV_37650: hypothetical protein [K00373]
  frdA (HORIV_62650): fumarate reductase flavoprotein subunit [K00244; EC 1.3.5.1]
  HORIV_62640: succinate dehydrogenase iron-sulfur subunit [K00245; EC 1.3.5.1]
  frdC (HORIV_62630): fumarate reductase subunit C [K00246]
  frdD (HORIV_62620): fumarate reductase subunit D [K00247]
  HORIV_28020: hypothetical protein [K07678; EC 2.7.13.3]
  HORIV_43880: hypothetical protein [K07689]
  csrA (HORIV_11080): carbon storage regulator [K03563]
  HORIV_03070: hypothetical protein [K01467; EC 3.5.2.6]
  HORIV_07050: hypothetical protein [K00990; EC 2.7.7.59]
  HORIV_03210: hypothetical protein [K07708; EC 2.7.13.3]
  glnA (HORIV_03180): glutamine synthetase [K01915; EC 6.3.1.2]
  HORIV_63080: hypothetical protein [K01915; EC 6.3.1.2]
  HORIV_56190: hypothetical protein [K02106]
  HORIV_38600: hypothetical protein [K00626; EC 2.3.1.9]
  atoB (HORIV_04850): acetyl-CoA acetyltransferase [K00626; EC 2.3.1.9]
  thlA (HORIV_43220): acetyl-CoA acetyltransferase [K00626; EC 2.3.1.9]
  HORIV_05670: two-component sensor histidine kinase [K10125; EC 2.7.13.3]
  HORIV_05660: sigma-54-dependent Fis family transcriptional regulator [K10126]
  HORIV_26070: hypothetical protein [K03092]
  HORIV_31000: hypothetical protein [K02650]
  cheR (HORIV_01350): chemotaxis protein methyltransferase [K00575; EC 2.1.1.80]
  HORIV_60760: hypothetical protein [K00575; EC 2.1.1.80]
  HORIV_24500: hypothetical protein [K03406]
  HORIV_21500: hypothetical protein [K03406]
  HORIV_20170: hypothetical protein [K03406]
  HORIV_57510: methyl-accepting chemotaxis protein [K03406]
  HORIV_65210: methyl-accepting chemotaxis protein [K03406]
  HORIV_52320: hypothetical protein [K03406]
  HORIV_47830: hypothetical protein [K03406]
  HORIV_60700: hypothetical protein [K03406]
  HORIV_68810: hypothetical protein [K03406]
  HORIV_69290: hypothetical protein [K03406]
  HORIV_70360: methyl-accepting chemotaxis protein [K03406]
  HORIV_34350: chemotaxis transducer [K03406]
  HORIV_43240: hypothetical protein [K05874]
  HORIV_15800: hypothetical protein [K05874]
  HORIV_47840: hypothetical protein [K05874]
  cheD_1 (HORIV_61340): methyl-accepting chemotaxis protein I [K05874]
  cheD_2 (HORIV_61350): methyl-accepting chemotaxis protein I [K05874]
  HORIV_01330: hypothetical protein [K03776]
  HORIV_01300: chemotaxis protein CheW [K03408]
  HORIV_60820: hypothetical protein [K03408]
  cheA (HORIV_01290): chemotaxis protein CheA [K03407; EC 2.7.13.3]
  HORIV_60780: hypothetical protein [K03407; EC 2.7.13.3]
  cheY (HORIV_01420): two-component system response regulator [K03413]
  HORIV_68120: hypothetical protein [K03413]
  HORIV_01380: hypothetical protein [K03412; EC 3.1.1.61, 3.5.1.44]
  HORIV_60740: hypothetical protein [K03412; EC 3.1.1.61, 3.5.1.44]
  HORIV_69660: C4-dicarboxylate ABC transporter [K11688]
  HORIV_64860: C4-dicarboxylate ABC transporter permease [K11690]
  HORIV_53250: C4-dicarboxylate ABC transporter [K11690]
  HORIV_60440: hypothetical protein [K11690]
  HORIV_67590: hypothetical protein [K11690]
  HORIV_67600: hypothetical protein [K11690]
  HORIV_69640: hypothetical protein [K11690]
  HORIV_71000: C4-dicarboxylate ABC transporter permease [K11690]
  HORIV_10500: C4-dicarboxylate ABC transporter permease [K11690]
  HORIV_23870: ABC transporter permease [K11690]
  glsA (HORIV_39940): glutaminase [K01425; EC 3.5.1.2]
  HORIV_37260: DNA-binding response regulator [K15012]
  HORIV_26360: hypothetical protein [K00411; EC 7.1.1.8]
  HORIV_26370: hypothetical protein [K00412]
  HORIV_26390: cytochrome c1 [K00413]
  HORIV_54550: hypothetical protein [K00404; EC 7.1.1.9]
  HORIV_54570: hypothetical protein [K00405]
  HORIV_54580: hypothetical protein [K00407]
  ccoP1 (HORIV_54590): Cbb3-type cytochrome c oxidase subunit [K00406]
  HORIV_56750: hypothetical protein [K00425; EC 7.1.1.7]
  cioA (HORIV_32940): cytochrome ubiquinol oxidase subunit I [K00425; EC 7.1.1.7]
  HORIV_56740: hypothetical protein [K00426; EC 7.1.1.7]
  qxtB (HORIV_32950): ubiquinol oxidase subunit II, cyanide insensitive [K00426; EC 7.1.1.7]
  HORIV_56730: hypothetical protein [K00424; EC 7.1.1.7]
  HORIV_18480: hypothetical protein [K12340]
  HORIV_20750: hypothetical protein [K12340]
  HORIV_27040: hypothetical protein [K25307; EC 3.1.3.48]
  HORIV_53130: hypothetical protein [K20975; EC 2.7.13.3]
  HORIV_00760: hypothetical protein [K02398]
